External stimuli response > drought > stomatal closure signalling
Lonicera japonica, MapMan bin assignment (PLAZA 5.0)

Identifier: 26.5.1
Parent bin: External stimuli response > drought
Child terms with annotated genes: External stimuli response > drought > stomatal closure signalling > histone methylase (CAU1/PRMT5) (2); External stimuli response > drought > stomatal closure signalling > calcium sensor (CAS) (1)

External stimuli response > drought > stomatal closure signalling > histone methylase (CAU1/PRMT5) (2):
Lj8A420G13, Lj8C416G1

External stimuli response > drought > stomatal closure signalling > calcium sensor (CAS) (1):
- Lj9A434T79
